L-arginine degradation via ADI pathway in Melissococcus plutonius ATCC 35311

Class: Amino-acid degradation. Proteins placed by automatic annotation (unreviewed entries).

Sub-pathway: carbamoyl phosphate from L-arginine
Step 1 of 2: arginine deiminase (EC 3.5.3.6). Genes: arcA (MPTP_1095, F3YAM1)
  L-arginine + H2O = L-citrulline + NH4(+) [RHEA:19597]
Step 2 of 2: ornithine carbamoyltransferase (EC 2.1.3.3). Genes: arcB (MPTP_1094, F3YAM0)
  carbamoyl phosphate + L-ornithine = L-citrulline + phosphate + H(+) [RHEA:19513]
